Spermidine biosynthesis in Helicobacter typhlonius

Class: Amine and polyamine biosynthesis. Proteins placed by automatic annotation (unreviewed entries).

Sub-pathway: spermidine from putrescine
Step 1 of 1: spermidine synthase (EC 2.5.1.16). Genes: speE (LS75_000020, A0A099UC04)
  S-adenosyl 3-(methylsulfanyl)propylamine + putrescine = S-methyl-5'-thioadenosine + spermidine + H(+) [RHEA:12721]
